Lipoprotein biosynthesis (diacylglyceryl transfer) in Thermoanaerobacter wiegelii Rt8.B1

Class: Protein modification. Proteins placed by automatic annotation (unreviewed entries).

Member: phosphatidylglycerol--prolipoprotein diacylglyceryl transferase (EC 2.5.1.145). Genes: lgt (Thewi_1672, G2MTQ8)
  L-cysteinyl-[prolipoprotein] + a 1,2-diacyl-sn-glycero-3-phospho-(1'-sn-glycerol) = an S-1,2-diacyl-sn-glyceryl-L-cysteinyl-[prolipoprotein] + sn-glycerol 1-phosphate + H(+) [RHEA:56712]
